Organism: Quercus lobata
Source: MapMan bin assignment (PLAZA 5.0)

Genes assigned to this bin (2):
- KASI (3-ketoacyl-acyl carrier protein synthase I)
- LOC115975253 (3-oxoacyl-[acyl-carrier-protein] synthase I, chloroplastic-like)

MapMan bin: Lipid metabolism > fatty acid biosynthesis > plastidial fatty acid synthase (ptFAS) system > ketoacyl-ACP synthase (ptKAS) activities > ketoacyl-ACP synthase I
Identifier: 5.1.4.2.1
Parent bin: Lipid metabolism > fatty acid biosynthesis > plastidial fatty acid synthase (ptFAS) system > ketoacyl-ACP synthase (ptKAS) activities
